A KEGG organism pathway
Organism: Delftia lacustris (Prokaryotes > Bacteria > Betaproteobacteria > Delftia)
Genes are placed on KEGG's reference pathway by orthology. The organism may not use every step.

Reaction sequence 1
1) Phosphoenolpyruvate + D-Erythrose 4-phosphate => 2-Dehydro-3-deoxy-D-arabino-heptonate 7-phosphate. Phosphoenolpyruvate + D-Erythrose 4-phosphate + H2O <=> 2-Dehydro-3-deoxy-D-arabino-heptonate 7-phosphate + Orthophosphate (R01826, EC 2.5.1.54). Catalysed by 3-deoxy-7-phosphoheptulonate synthase: I6G47_14355, I6G47_17210.
2) 2-Dehydro-3-deoxy-D-arabino-heptonate 7-phosphate => 3-Dehydroquinate. 2-Dehydro-3-deoxy-D-arabino-heptonate 7-phosphate <=> 3-Dehydroquinate + Orthophosphate (R03083, EC 4.2.3.4). Catalysed by 3-dehydroquinate synthase: aroB (I6G47_27895).
3) 3-Dehydroquinate <=> 3-Dehydroshikimate. 3-Dehydroquinate <=> 3-Dehydroshikimate + H2O (R03084, EC 4.2.1.10). Catalysed by 3-dehydroquinate dehydratase II: aroQ (I6G47_02190), aroQ (I6G47_11755).
4) 3-Dehydroshikimate <=> Shikimate. Shikimate + NADP+ <=> 3-Dehydroshikimate + NADPH + H+ (R02413, EC 1.1.1.25). Catalysed by shikimate dehydrogenase: aroE (I6G47_17245).
5) Shikimate => Shikimate 3-phosphate. ATP + Shikimate <=> ADP + Shikimate 3-phosphate (R02412, EC 2.7.1.71). Catalysed by shikimate kinase: I6G47_27890.
6) Shikimate 3-phosphate <=> 5-O-(1-Carboxyvinyl)-3-phosphoshikimate. Phosphoenolpyruvate + Shikimate 3-phosphate <=> Orthophosphate + 5-O-(1-Carboxyvinyl)-3-phosphoshikimate (R03460, EC 2.5.1.19). Catalysed by 3-phosphoshikimate 1-carboxyvinyltransferase: I6G47_00625.
7) 5-O-(1-Carboxyvinyl)-3-phosphoshikimate => Chorismate. 5-O-(1-Carboxyvinyl)-3-phosphoshikimate <=> Chorismate + Orthophosphate (R01714, EC 4.2.3.5). Catalysed by chorismate synthase: aroC (I6G47_31270).

Reaction sequence 2
1) Chorismate => Anthranilate. Chorismate + Ammonia <=> Anthranilate + Pyruvate + H2O (R00985, EC 4.1.3.27). Catalysed by anthranilate synthase component I: I6G47_20905; anthranilate synthase component II: I6G47_20820. Alternatively: Chorismate + L-Glutamine <=> Anthranilate + Pyruvate + L-Glutamate (R00986, EC 4.1.3.27). Catalysed by anthranilate synthase component I: I6G47_20905; anthranilate synthase component II: I6G47_20820.
2) Anthranilate <=> N-(5-Phospho-D-ribosyl)anthranilate. N-(5-Phospho-D-ribosyl)anthranilate + Diphosphate <=> Anthranilate + 5-Phospho-alpha-D-ribose 1-diphosphate (R01073, EC 2.4.2.18). Catalysed by anthranilate phosphoribosyltransferase: trpD (I6G47_20815).
3) N-(5-Phospho-D-ribosyl)anthranilate <=> 1-(2-Carboxyphenylamino)-1-deoxy-D-ribulose 5-phosphate (R03509, EC 5.3.1.24). Catalysed by phosphoribosylanthranilate isomerase: I6G47_29810.
4) 1-(2-Carboxyphenylamino)-1-deoxy-D-ribulose 5-phosphate <=> Indoleglycerol phosphate. 1-(2-Carboxyphenylamino)-1-deoxy-D-ribulose 5-phosphate <=> Indoleglycerol phosphate + CO2 + H2O (R03508, EC 4.1.1.48). Catalysed by indole-3-glycerol phosphate synthase: trpC (I6G47_20810).
5) Indoleglycerol phosphate <=> L-Tryptophan. L-Serine + Indoleglycerol phosphate <=> L-Tryptophan + D-Glyceraldehyde 3-phosphate + H2O (R02722, EC 4.2.1.20). Catalysed by tryptophan synthase alpha chain: I6G47_29800; tryptophan synthase beta chain: trpB (I6G47_05685), trpB (I6G47_29805).

Reaction sequence 3
1) Chorismate <=> Prephenate (R01715, EC 5.4.99.5). Catalysed by chorismate mutase / prephenate dehydratase: pheA (I6G47_00635).
2) Prephenate => Phenylpyruvate. Prephenate <=> Phenylpyruvate + H2O + CO2 (R01373, EC 4.2.1.51). Catalysed by chorismate mutase / prephenate dehydratase: pheA.
3) Phenylpyruvate <=> L-Phenylalanine. L-Phenylalanine + 2-Oxoglutarate <=> Phenylpyruvate + L-Glutamate (R00694, EC 2.6.1.1, 2.6.1.57, 2.6.1.9). Catalysed by aspartate aminotransferase: I6G47_26760; histidinol-phosphate aminotransferase: I6G47_10210, I6G47_22475, I6G47_28155; aromatic-amino-acid transaminase: I6G47_04120, I6G47_13690.

Reaction sequence 4
1) Chorismate <=> Prephenate. Reaction R01715 (pheA), as in step 1 of reaction sequence 3.
2) Prephenate <=> 3-(4-Hydroxyphenyl)pyruvate. Prephenate + NAD+ <=> 3-(4-Hydroxyphenyl)pyruvate + CO2 + NADH + H+ (R01728, EC 1.3.1.12). Catalysed by prephenate dehydrogenase: I6G47_00630.
3) 3-(4-Hydroxyphenyl)pyruvate <=> L-Tyrosine. L-Tyrosine + 2-Oxoglutarate <=> 3-(4-Hydroxyphenyl)pyruvate + L-Glutamate (R00734, EC 2.6.1.1, 2.6.1.57, 2.6.1.9). Catalysed by aspartate aminotransferase: I6G47_26760; histidinol-phosphate aminotransferase: I6G47_10210, I6G47_22475, I6G47_28155; aromatic-amino-acid transaminase: I6G47_04120, I6G47_13690.

Further reactions
- Prephenate => L-Arogenate. Oxaloacetate + L-Arogenate <=> L-Aspartate + Prephenate (R01731, EC 2.6.1.57). Catalysed by aromatic-amino-acid transaminase: I6G47_04120, I6G47_13690.
- L-Arogenate => L-Phenylalanine. L-Arogenate <=> L-Phenylalanine + H2O + CO2 (R00691, EC 4.2.1.51). Catalysed by chorismate mutase / prephenate dehydratase: pheA.
- Indoleglycerol phosphate <=> Indole. Indoleglycerol phosphate <=> Indole + D-Glyceraldehyde 3-phosphate (R02340, EC 4.2.1.20). Catalysed by tryptophan synthase alpha chain: I6G47_29800; tryptophan synthase beta chain: trpB.
- Indole => L-Tryptophan. L-Serine + Indole <=> L-Tryptophan + H2O (R00674, EC 4.2.1.20). Catalysed by tryptophan synthase alpha chain: I6G47_29800; tryptophan synthase beta chain: trpB.
- L-Phenylalanine => L-Tyrosine. Tetrahydrobiopterin + L-Phenylalanine + Oxygen <=> Dihydrobiopterin + L-Tyrosine + H2O (R01795, EC 1.14.16.1). Catalysed by phenylalanine-4-hydroxylase: I6G47_18205.

This pathway is Phenylalanine, tyrosine and tryptophan biosynthesis - Delftia lacustris.
KEGG pathway dla00400
Class: Metabolism > Amino acid metabolism

Modules complete in this genome
- Shikimate pathway, phosphoenolpyruvate + erythrose-4P => chorismate (M00022)
- Tryptophan biosynthesis, chorismate => tryptophan (M00023)
- Phenylalanine biosynthesis, chorismate => phenylpyruvate => phenylalanine (M00024)
- Tyrosine biosynthesis, chorismate => HPP => tyrosine (M00025)
